Organism: Sus scrofa

Inferred computationally, by protein orthology, from the curated human pathway; names of forms and residue numbers follow that pathway's proteins.

Steps, following the curated links (steps without a link are placed after those that make their inputs):

(1) ASIC trimers bind H+
Inputs: ASIC trimers [plasma membrane] + H+ [extracellular region]
Outputs: ASIC trimers:H+ [plasma membrane]
Where:
  ASIC trimers = any of ASIC2 trimer, ASIC3 trimer, ASIC5 trimer
  ASIC2 trimer = complex of 3 ASIC2
  ASIC3 trimer = complex of 3 ASIC3
  ASIC5 trimer = complex of 3 ASIC5
  ASIC trimers:H+ = any of ASIC2 trimer:H+, ASIC3 trimer:H+, ASIC5 trimer:H+
  ASIC2 trimer:H+ = complex of 3 ASIC2, H+
  ASIC3 trimer:H+ = complex of 3 ASIC3, H+
  ASIC5 trimer:H+ = complex of 3 ASIC5, H+
Evidence (PubMed): 8626462, 11588175, 21932071, 18662336, 9037075, 9744806, 9571199, 10767424, 22277752
Followed by: step 2

(2) ASIC trimers:H+ transport extracellular Na+ to cytosol
Inputs: Na+ [extracellular region]
Outputs: Na+ [cytosol]
Enzyme or catalyst: ASIC trimers:H+ [plasma membrane], pH-gated monoatomic ion channel activity
Inhibitors (-): ASIC4 [plasma membrane] | amiloride [extracellular region] | NSAID [extracellular region]
Where:
  amiloride = amiloride [Guide to Pharmacology:2421]
  NSAID = non-steroidal anti-inflammatory drug
Evidence (PubMed): 8626462, 11588175, 21932071, 18662336, 9037075, 9744806, 9571199, 10767424, 22277752

(3) ASICs bind STOML3, (STOM)
Inputs: ASIC trimers:H+ + STOML3, (STOM)
Outputs: ASIC trimers:H+:STOML3,(STOM)
Location: plasma membrane
Where:
  STOML3, (STOM) = any of STOML3, STOM
  ASIC trimers:H+:STOML3,(STOM) = complex of ASIC trimers:H+, STOML3, (STOM)
Evidence (PubMed): 17942620, 15471860, 25483283, 22773952, 26443885, 10383825

(4) CLCAs self cleave
Inputs: CLCAs
Outputs: C-terminus CLCAs + N-terminus CLCAs
Location: plasma membrane
Enzyme or catalyst: CLCAs, metalloendopeptidase activity (EC 3.4.24.-)
Activators (+): Ca2+ [cytosol]
Where:
  CLCAs = any of CLCA1, CLCA2, CLCA4
  C-terminus CLCAs = any of CLCA1 (?-914), CLCA2 (?-943), CLCA4 (?-919)
  N-terminus CLCAs = any of CLCA1 (22-?), CLCA2 (32-?), CLCA4 (22-?)
Evidence (PubMed): 15318163, 19307298, 23112050, 15919655, 11842292, 11956057

(5) BESTs transport cytosolic Cl- to extracellular region
Inputs: Cl- [cytosol]
Outputs: Cl- [extracellular region]
Enzyme or catalyst: BESTs [plasma membrane], chloride channel activity
Activators (+): N-terminus CLCAs [plasma membrane] | Ca2+ [cytosol]
Where:
  BESTs = any of I3LNI9, BEST2, BEST3, BEST4
Evidence (PubMed): 9662395, 11904445, 9700209, 12907679

(6) TTYH2/3 transport cytosolic Cl- to extracellular region
Inputs: Cl- [cytosol]
Outputs: Cl- [extracellular region]
Enzyme or catalyst: TTYH2/3 [plasma membrane], chloride channel activity
Activators (+): N-terminus CLCAs [plasma membrane] | Ca2+ [cytosol]
Where:
  TTYH2/3 = any of TTYH3, TTYH2
Evidence (PubMed): 15010458, 16219661

(7) ANOs transport cytosolic Cl- to extracellular region
Inputs: Cl- [cytosol]
Outputs: Cl- [extracellular region]
Enzyme or catalyst: ANOs [plasma membrane], chloride channel activity
Activators (+): N-terminus CLCAs [plasma membrane] | Ca2+ [cytosol]
Where:
  ANOs = any of ANO1, ANO10, ANO3, ANO4, ANO5, ANO6, ANO8(1-1232), ANO9
Evidence (PubMed): 22946059, 22090471, 21984732, 20006941, 18724360

(8) ANO1 transports cytosolic Cl- to extracellular region
Inputs: Cl- [cytosol]
Outputs: Cl- [extracellular region]
Enzyme or catalyst: ANO1 dimer [plasma membrane], chloride channel activity
Activators (+): N-terminus CLCAs [plasma membrane] | Ca2+ [cytosol]
Where:
  ANO1 dimer = complex of 2 ANO1
Evidence (PubMed): 22946059, 22090471, 21984732, 20006941, 18724360

(9) SCNN channels transport extracellular Na+ to cytosol
Inputs: Na+ [extracellular region]
Outputs: Na+ [cytosol]
Enzyme or catalyst: SCNN channels [plasma membrane], ligand-gated sodium channel activity
Inhibitors (-): amiloride [extracellular region]
Where:
  SCNN channels = complex of SCNN1B, SCNN1G, SCNN1A/1D
  SCNN1A/1D = any of SCNN1A, SCNN1D
Evidence (PubMed): 28790369, 9719863

(10) SLC17A3-1 cotransports extracellular Na+ and Pi to cytosol
Inputs: Na+ [cytosol] + Pi [cytosol]
Outputs: Na+ [endoplasmic reticulum lumen] + Pi [endoplasmic reticulum lumen]
Enzyme or catalyst: SLC17A3 [endoplasmic reticulum membrane], sodium:phosphate symporter activity
Evidence (PubMed): 15505377

(11) CLCN7:OSTM1 exchanges Cl- for H+
Inputs: H+ [cytosol] + Cl- [lysosomal lumen]
Outputs: H+ [lysosomal lumen] + Cl- [cytosol]
Enzyme or catalyst: CLCN7:OSTM1 [lysosomal membrane], antiporter activity
Where:
  CLCN7:OSTM1 = complex of OSTM1, CLCN7
Evidence (PubMed): 18449189, 16813530, 21527911, 14584882, 19953639

(12) UNC79:UNC80:NALCN transports Na+ extracellular region to cytosol
Inputs: Na+ [extracellular region]
Outputs: Na+ [cytosol]
Enzyme or catalyst: NALCN:UNC79:UNC80 [plasma membrane], sodium channel activity (active unit: NALCN)
Inhibitors (-): Ca2+ [cytosol]
Where:
  NALCN:UNC79:UNC80 = complex of UNC79, UNC80, NALCN
Evidence (PubMed): 31409833, 17448995, 22196327, 21040849

(13) BESTs transport cytosolic HCO3- to extracellular region
Inputs: HCO3- [cytosol]
Outputs: HCO3- [extracellular region]
Enzyme or catalyst: BESTs [plasma membrane], bicarbonate transmembrane transporter activity
Where:
  HCO3- = hydrogencarbonate
Evidence (PubMed): 18400985

(14) SLC9B2 exchanges Na+ for H+
Inputs: H+ [mitochondrial matrix] + Na+ [mitochondrial intermembrane space]
Outputs: Na+ [mitochondrial matrix] + H+ [mitochondrial intermembrane space]
Enzyme or catalyst: SLC9B2 dimer [mitochondrial inner membrane], sodium:proton antiporter activity (active unit: SLC9B2)
Where:
  SLC9B2 dimer = complex of 2 SLC9B2
Evidence (PubMed): 28154142, 8383669, 18508966, 28071645, 18000046

(15) ASIC3 channel blockers bind ASIC3 trimer
Inputs: ASIC3 channel blockers [extracellular region] + ASIC3 trimer [plasma membrane]
Outputs: ASIC3 trimer:ASIC3 channel blockers [plasma membrane]
Where:
  ASIC3 channel blockers = any of amiloride, aspirin, GP-45840, FUT-175
  aspirin = aspirin [Guide to Pharmacology:4139]
  GP-45840 = diclofenac [Guide to Pharmacology:2714]
  FUT-175 = nafamostat [Guide to Pharmacology:4262]
  ASIC3 trimer:ASIC3 channel blockers = complex of ASIC3 channel blockers, ASIC3 trimer
Evidence (PubMed): 11588175, 12393854

(16) SLC17A3-2 transports cytosolic urate to extracellular region
Inputs: urate [cytosol]
Outputs: urate [extracellular region]
Enzyme or catalyst: SLC17A3(1-498) [plasma membrane], urate transmembrane transporter activity
Where:
  urate = 7,9-dihydro-1H-purine-2,6,8(3H)-trione
Evidence (PubMed): 20810651

(17) RAF1:SGK:TSC22D3:WPP ubiquitinates SCNN channels
Inputs: SCNN channels [plasma membrane] + 6 ubiquitin [cytosol] + ATP [cytosol]
Outputs: ADP [cytosol] + Pi [plasma membrane] + Ub-SCNN channels [plasma membrane]
Enzyme or catalyst: RAF1:SGK:TSC22D3:WPP [cytosol], ubiquitin-protein transferase activity (active unit: WWP1) (EC 6.3.2.19)
Activators (+): WNKs [cytosol]
Where:
  ubiquitin = any of RPS27A(1-76), UBA52(1-76), UBC(1-76)
  Ub-SCNN channels = complex of SCNN1B, Ub-SCNN1A/SCNN1D, Ub-SCNN1G
  Ub-SCNN1A/SCNN1D = any of Ub-SCNN1A, SCNN1D
  Ub-SCNN1A: with ubiquitinylated lysine
  Ub-SCNN1G: with ubiquitinylated lysine
  RAF1:SGK:TSC22D3:WPP = complex of WWP1, TSC22D3, SGK1/2/3, Ghost homologue of RAF1
  SGK1/2/3 = any of SGK1, SGK3
  WNKs = any of WNK1 (NEK4), WNK2 (NEK4), WNK3 (NEK4)
Evidence (PubMed): 20525693, 19380724, 10642508, 10720933, 17381423

(18) TTYH1 transports cytosolic Cl- to extracellular region
Inputs: Cl- [cytosol]
Outputs: Cl- [extracellular region]
Enzyme or catalyst: TTYH1-3 [plasma membrane], chloride channel activity
Evidence (PubMed): 10950931, 15010458, 16219661

(19) CLCN4/5/6 exchange Cl- for H+
Inputs: H+ [cytosol] + Cl- [endosome lumen]
Outputs: H+ [endosome lumen] + Cl- [cytosol]
Enzyme or catalyst: CLCN4/5/6 [endosome membrane], antiporter activity
Where:
  CLCN4/5/6 = any of CLCN4, CLCN5, CLCN6
Evidence (PubMed): 20466723, 18063579, 10564087

(20) SLC9B1/C2 exchange Na+ for H+
Inputs: H+ [cytosol] + Na+ [extracellular region]
Outputs: Na+ [cytosol] + H+ [extracellular region]
Enzyme or catalyst: SLC9B1 [plasma membrane], sodium:proton antiporter activity
Evidence (PubMed): 16850186

(21) ANO1 inhibitors bind ANO1
Inputs: ANO1 [plasma membrane] + ANO1 inhibitors [extracellular region]
Outputs: ANO1:ANO1 inhibitors [plasma membrane]
Where:
  ANO1 inhibitors = any of 9AC, crofelemer, niflumic acid
  9AC = 9-anthroic acid [Guide to Pharmacology:4113]
  crofelemer = crofelemer [Guide to Pharmacology:7453]
  niflumic acid = niflumic acid [Guide to Pharmacology:2439]
  ANO1:ANO1 inhibitors = complex of ANO1, ANO1 inhibitors
Evidence (PubMed): 26562072, 26359375, 22002868, 21984732, 19808995, 23616951, 18724360

(22) RYR tetramers transport Ca2+ from sarcoplasmic reticulum lumen to cytosol
Inputs: Ca2+ [sarcoplasmic reticulum lumen]
Outputs: Ca2+ [cytosol]
Enzyme or catalyst: RYR tetramer:FKBP1B tetramer:CASQ polymer:TRDN:junctin [sarcoplasmic reticulum membrane], calcium-induced calcium release activity (active unit: RYR tetramers)
Activators (+): ATP [cytosol] | Ca2+ [cytosol] | SRI [sarcoplasmic reticulum membrane]
Where:
  RYR tetramer:FKBP1B tetramer:CASQ polymer:TRDN:junctin = complex of RYR tetramers, TRDN, FKBP1B tetramer, CASQ polymer, ASPH
  RYR tetramers = any of RYR2 tetramer, RYR3 tetramer
  RYR2 tetramer = complex of 4 RYR2
  RYR3 tetramer = complex of 4 RYR3
  FKBP1B tetramer = complex of 4 FKBP1B
  CASQ polymer = any of CASQ1 polymer, CASQ2 polymer
Evidence (PubMed): 19278523, 15147738, 2536303, 9395096, 2321095, 7588753, 15050380, 2298749, 8809036, 17881003, 17699613, 20961976, 20388639, 15916532, 19434403, 10830164

(23) TPCN1/2 transport lysosomal Ca2+ to cytosol
Inputs: Ca2+ [lysosomal lumen]
Outputs: Ca2+ [cytosol]
Enzyme or catalyst: TPCN1/2 [lysosomal membrane], NAADP-sensitive calcium-release channel activity
Activators (+): NAADP [cytosol]
Where:
  TPCN1/2 = any of TPCN1, TPCN2
  NAADP = nicotinic acid-adenine dinucleotide phosphate
Evidence (PubMed): 19620632, 19387438

(24) CLCN1/2/KA/KB transport cytosolic Cl- to extracellular region
Inputs: Cl- [cytosol]
Outputs: Cl- [extracellular region]
Enzyme or catalyst: CLCN1/2/KA/KB [plasma membrane], voltage-gated chloride channel activity
Where:
  CLCN1/2/KA/KB = any of CLCN1, CLCN2, CLCNKA:BSND
  CLCNKA:BSND = complex of BSND, CLCNK
Evidence (PubMed): 18310267, 20538786, 8533761, 16849430, 7795595, 8544406, 1379744, 8041726, 15044642, 19153159, 10831588, 11687798, 8112288, 11734858

Members (sub-pathways included) (83): ANO1, ANO10, ANO3, ANO4, ANO5, ANO6, ANO8, ANO9, ASIC2, ASIC3, ASIC4, ASIC5, ASPH, BEST2, BEST3, BEST4, BSND, CLCA1, CLCA2, CLCA4, CLCN1, CLCN2, CLCN4, CLCN5, CLCN6, CLCN7, CLCNK, FKBP1B, I3LNI9, MCOLN1, MCOLN2, MCOLN3, NALCN, NEK4, OSTM1, RPS27A, RYR2, RYR3, SCNN1A, SCNN1B, SCNN1D, SCNN1G, SGK1, SGK3, SLC17A3, SLC9B1, SLC9B2, SRI, STOM, STOML3, TPCN1, TPCN2, TRDN, TRPA1, TRPC1, TRPC3, TRPC4, TRPC4AP, TRPC5, TRPC6, TRPC7, TRPM1, TRPM2, TRPM3, TRPM4, TRPM5, TRPM6, TRPM7, TRPM8, TRPV1, TRPV2, TRPV3, TRPV4, TRPV5, TSC22D3, TTYH1, TTYH2, TTYH3, UBA52, UBC, UNC79, UNC80, WWP1

Name of the pathway: Stimuli-sensing channels
Reactome R-SSC-2672351

Part of: Ion channel transport
Sub-pathways:
- TRP channels

Evidence (PubMed): 15728426, 19278523, 21932071, 18391176, 22277752, 20807551, 19783045, 22934072, 11904445, 16460286, 12907679, 16219661